CDP-diacylglycerol biosynthesis in Aristophania vespae

Class: Phospholipid metabolism. Proteins placed by automatic annotation (unreviewed entries).

Sub-pathway: CDP-diacylglycerol from sn-glycerol 3-phosphate
Step 3 of 3: phosphatidate cytidylyltransferase (EC 2.7.7.41). Genes: GT348_02765 (A0A6P1NEQ4)
  a 1,2-diacyl-sn-glycero-3-phosphate + CTP + H(+) = a CDP-1,2-diacyl-sn-glycerol + diphosphate [RHEA:16229]
